Propanoyl-CoA degradation in Tessaracoccus lapidicaptus

Class: Metabolic intermediate metabolism. Proteins placed by automatic annotation (unreviewed entries).

Sub-pathway: succinyl-CoA from propanoyl-CoA
Step 3 of 3: methylmalonyl-CoA mutase (EC 5.4.99.2). Genes: BCR15_06150 (A0A1C0ALF9)
  (R)-methylmalonyl-CoA = succinyl-CoA [RHEA:22888]
